Membrane bioenergetics in Pyrinomonas methylaliphatogenes type strain K22
Subsystem of EMBL GEMs Pyrinomonas methylaliphatogenes type strain K22, a genome-scale metabolic model of Pyrinomonas methylaliphatogenes type strain K22. It holds 3 reactions and 3 genes.
The model file names no subsystems; reactions are grouped by the subsystem or pathway that their identifiers have in BiGG, VMH, KEGG or MetaCyc, so a group may be only a fragment of its pathway.

reaction | equation | compartment | EC | gene rule | PMID
FMNRy: FMN reductase  NADPH dependent | FMN + H+ + Nicotinamide adenine dinucleotide phosphate - reduced -> Nicotinamide adenine dinucleotide phosphate + Flavin mononucleotide reduced | cytosol | - | - | -
NADH4: NADH dehydrogenase  Menaquinone 7  no proton | H+ + Nicotinamide adenine dinucleotide - reduced + Menaquinone 7 -> Nicotinamide adenine dinucleotide + Menaquinol 7 | cytosol | - | WP_041976813.1 | -
NTR3B: Nitrate reductase | 2 H+ [cytosol] + Nitrate [cytosol] + Menaquinol 7 [cytosol] -> H2O [cytosol] + Nitrite [cytosol] + 2 H+ [extracellular space] + Menaquinone 7 [cytosol] | several | - | WP_041975004.1 and WP_060635152.1 | -